Organism: Slackia equolifaciens. Proteins placed by automatic annotation (unreviewed entries).

Sub-pathway: AMP from IMP
Step 1 of 2: adenylosuccinate synthase (EC 6.3.4.4). Genes: purA (DMP06_08320, A0A3N0AVE9)
  IMP + L-aspartate + GTP = N(6)-(1,2-dicarboxyethyl)-AMP + GDP + phosphate + 2 H(+) [RHEA:15753]
Step 2 of 2: adenylosuccinate lyase (EC 4.3.2.2). Genes: DMP06_10965 (A0A3N0AS35)
  N(6)-(1,2-dicarboxyethyl)-AMP = fumarate + AMP [RHEA:16853]
  (2S)-2-[5-amino-1-(5-phospho-beta-D-ribosyl)imidazole-4-carboxamido]succinate = 5-amino-1-(5-phospho-beta-D-ribosyl)imidazole-4-carboxamide + fumarate [RHEA:23920]

Pathway: AMP biosynthesis via de novo pathway (purine metabolism) in Slackia equolifaciens.
